A KEGG organism pathway
Organism: Secondary endosymbiont of Ctenarytaina eucalypti (Prokaryotes > Bacteria > Enterobacteria > unclassified aphid symbionts)
Projected from a reference pathway through KEGG orthologs, so not all of it need apply to this organism.

Reaction sequence 1:
1. Pantothenate => D-4'-Phosphopantothenate. ATP + Pantothenate <=> ADP + D-4'-Phosphopantothenate (R03018, EC 2.7.1.33). Catalysed by type I pantothenate kinase: A359_02660.
2. D-4'-Phosphopantothenate => (R)-4'-Phosphopantothenoyl-L-cysteine. CTP + D-4'-Phosphopantothenate + L-Cysteine <=> CMP + Diphosphate + (R)-4'-Phosphopantothenoyl-L-cysteine (R04231, EC 6.3.2.5). Catalysed by phosphopantothenoylcysteine decarboxylase / phosphopantothenate---cysteine ligase: A359_05240.
3. (R)-4'-Phosphopantothenoyl-L-cysteine => Pantetheine 4'-phosphate. (R)-4'-Phosphopantothenoyl-L-cysteine <=> Pantetheine 4'-phosphate + CO2 (R03269, EC 4.1.1.36). Catalysed by phosphopantothenoylcysteine decarboxylase / phosphopantothenate---cysteine ligase: A359_05240.
4. Pantetheine 4'-phosphate <=> Dephospho-CoA. ATP + Pantetheine 4'-phosphate <=> Diphosphate + Dephospho-CoA (R03035, EC 2.7.7.3). Catalysed by pantetheine-phosphate adenylyltransferase: A359_04260.
5. Dephospho-CoA => CoA. ATP + Dephospho-CoA <=> ADP + CoA (R00130, EC 2.7.1.24). Catalysed by dephospho-CoA kinase: A359_03440.

Reaction sequence 2 (genes listed for only part of it):
1. L-Valine <=> 3-Methyl-2-oxobutanoic acid. Reaction R01214. No gene is listed for this step.
2. 3-Methyl-2-oxobutanoic acid => 2-Dehydropantoate. 5,10-Methylenetetrahydrofolate + 3-Methyl-2-oxobutanoic acid + H2O <=> Tetrahydrofolate + 2-Dehydropantoate (R01226, EC 2.1.2.11). Catalysed by 3-methyl-2-oxobutanoate hydroxymethyltransferase: A359_02890.
3. 2-Dehydropantoate <=> (R)-Pantoate. (R)-Pantoate + NADP+ <=> 2-Dehydropantoate + NADPH + H+ (R02472, EC 1.1.1.169). Catalysed by 2-dehydropantoate 2-reductase: A359_08970.
4. New starting compound: L-Aspartate => beta-Alanine. Reaction R00489. No gene is listed for this step.
5. (R)-Pantoate + beta-Alanine => Pantothenate. ATP + (R)-Pantoate + beta-Alanine <=> AMP + Diphosphate + Pantothenate (R02473, EC 6.3.2.1). Catalysed by pantoate--beta-alanine ligase: A359_02880.

Further reactions:
  CoA + Apo-[acyl-carrier protein] => Acyl-carrier protein + Adenosine 3',5'-bisphosphate. CoA + Apo-[acyl-carrier protein] <=> Adenosine 3',5'-bisphosphate + Acyl-carrier protein (R01625, EC 2.7.8.7). Catalysed by holo-[acyl-carrier protein] synthase: A359_07790.
  Pantetheine => Pantetheine 4'-phosphate. ATP + Pantetheine <=> ADP + Pantetheine 4'-phosphate (R02971, EC 2.7.1.33). Catalysed by type I pantothenate kinase: A359_02660.
  N-((R)-Pantothenoyl)-L-cysteine => (R)-4'-Phosphopantothenoyl-L-cysteine. ATP + N-((R)-Pantothenoyl)-L-cysteine <=> ADP + (R)-4'-Phosphopantothenoyl-L-cysteine (R04391, EC 2.7.1.33). Catalysed by type I pantothenate kinase: A359_02660.

The pathway described above: Pantothenate and CoA biosynthesis - Secondary endosymbiont of Ctenarytaina eucalypti
KEGG pathway sect00770
Class: Metabolism > Metabolism of cofactors and vitamins

Modules complete in this genome:
  Coenzyme A biosynthesis, pantothenate => CoA (M00120)
